# Solute transport > carrier-mediated transport > CPA superfamily > CPA-2 family

Organism: Eragrostis curvula
Source: MapMan bin assignment (PLAZA 5.0)

Solute transport > carrier-mediated transport > CPA superfamily > CPA-2 family > proton:monovalent cation antiporter (CHX) (24):
EJB05_35600, EJB05_54172, EJB05_03304, EJB05_35322, EJB05_53831, EJB05_18539, EJB05_43755, EJB05_00310, EJB05_47714, EJB05_34347, EJB05_24996, EJB05_02028, EJB05_33183, EJB05_00311, EJB05_10087, EJB05_36143, EJB05_33204, EJB05_24997, EJB05_34587, EJB05_36002, EJB05_47758, EJB05_03744, EJB05_00035, EJB05_35321

Solute transport > carrier-mediated transport > CPA superfamily > CPA-2 family > proton:potassium cation antiporter (KEA) (6):
EJB05_40226, EJB05_41249, EJB05_00294, EJB05_40239, EJB05_08174, EJB05_41265

Identifier: 24.2.8.2
Parent bin: Solute transport > carrier-mediated transport > CPA superfamily
Child terms with annotated genes: Solute transport > carrier-mediated transport > CPA superfamily > CPA-2 family > proton:monovalent cation antiporter (CHX) (24); Solute transport > carrier-mediated transport > CPA superfamily > CPA-2 family > proton:potassium cation antiporter (KEA) (6)
